Fatty acid beta-oxidation in Pontibacter mucosus

Class: Lipid metabolism. Proteins placed by automatic annotation (unreviewed entries).

Member: 3-hydroxyacyl-CoA dehydrogenase (EC 1.1.1.35). Genes: C8N40_101656 (A0A2T5YU33)
  a (3S)-3-hydroxyacyl-CoA + NAD(+) = a 3-oxoacyl-CoA + NADH + H(+) [RHEA:22432]
